Organism: Olea europaea
Source: MapMan bin assignment (PLAZA 5.0)

Genes assigned to this bin (3):
- Oeu007110.3
- Oeu041875.1
- Oeu061811.2

MapMan bin: Cytoskeleton organisation > nuclear dynamics > nuclear shape determination > lamin-like protein (CRWN)
Identifier: 20.4.3.1
Parent bin: Cytoskeleton organisation > nuclear dynamics > nuclear shape determination
